Amino acids and related molecules in Halonatronum saccharophilum DSM 13868
Subsystem of EMBL GEMs Halonatronum saccharophilum DSM 13868, a genome-scale metabolic model of Halonatronum saccharophilum DSM 13868. It holds 6 reactions and 5 genes.
The model file names no subsystems; reactions are grouped by the subsystem or pathway that their identifiers have in BiGG, VMH, KEGG or MetaCyc, so a group may be only a fragment of its pathway.

1. Arginase (ARGN_1), EC 3.5.3.1
   L-Arginine + H2O -> Urea + L Ornithine  (cytosol)
   Genes: WP_027339506.1

2. Ornithine carbamoyltransferase (OCBT_1), EC 2.1.3.3
   Carbamoyl phosphate + L Ornithine <-> L-Citrulline + H+ + Phosphate  (cytosol)
   Genes: WP_027339249.1

3. Imidazole glycerol 3 phosphate synthase (IG3PS_1), EC 2.4.2.-, 4.1.3.-, 4.3.2.
   L-Glutamine + 5-[(5-phospho-1-deoxyribulos-1-ylamino)methylideneamino]-1-(5-phosphoribosyl)imidazole-4-carboxamide -> 5-Amino-1-(5-Phospho-D-ribosyl)imidazole-4-carboxamide + D-erythro-1-(Imidazol-4-yl)glycerol 3-phosphate + L-Glutamate + 2 H+  (cytosol)
   Genes: WP_027340847.1

4. Imidazoleglycerol phosphate dehydratase (IGPDH_1), EC 4.2.1.19
   D-erythro-1-(Imidazol-4-yl)glycerol 3-phosphate + H+ -> H2O + 3-(Imidazol-4-yl)-2-oxopropyl phosphate  (cytosol)
   Genes: WP_027340844.1

5. Phosphoribosyl AMP cyclohydrolase (PRAMPC_1), EC 3.5.4.19
   H+ + H2O + 1-(5-Phosphoribosyl)-AMP -> 1-(5-Phosphoribosyl)-5-[(5-phosphoribosylamino)methylideneamino]imidazole-4-carboxamide  (cytosol)
   Genes: WP_027340848.1

6. O succinylhomoserine lyase  methanethiol (SHSL3), EC 4.2.99.9
   O-Succinyl-L-homoserine + Methanethiol -> H+ + L-Methionine + Succinate  (cytosol)

Genes: WP_027339506.1, WP_027340847.1, WP_027340844.1, WP_027339249.1, WP_027340848.1